A KEGG organism pathway
Organism: Budorcas taxicolor (takin) (Eukaryotes > Animals > Mammals > Artiodactyla)
The steps and any description are KEGG's general ones. This genome's genes are matched to them by orthology.

Interactions and regulation (reference wiring, genes placed by orthology):
TCN1 binds Cyanocobalamin/Methylcobalamin/Cobamide coenzyme.
ZNF76/ZNF143 binds HCFC1.
ZNF76/ZNF143 is linked to THAP11 (relation type not given).
HCFC1 induces expression of MMACHC.
MMAB activates Cob(II)alamin by binding.
Cobamide coenzyme activates MMUT.
Cobamide coenzyme binds MMAA.
MMAA binds MMUT.
CBLIF binds Cyanocobalamin/Methylcobalamin/Cobamide coenzyme.
TCN2 binds Cyanocobalamin/Methylcobalamin/Cobamide coenzyme.
TCN2 binds CD320.
CD320 binds TCN2.
TCN2 dissociates from Cyanocobalamin/Methylcobalamin/Cobamide coenzyme.
Hydroxocobalamin/Cyanocobalamin/Methylcobalamin activates MMACHC by binding.
Cob(II)alamin binds MMADHC.
Cob(II)alamin activates MMADHC by binding.
MMADHC changes state to Cob(II)alamin.
[Methionine synthase]-cob(II)alamin activates MTRR by binding.

Genes:
MTR (128049028): methionine synthase [K00548; EC 2.1.1.13]
MTRR (128066100): methionine synthase reductase isoform X1 [K00597; EC 1.16.1.8]
MMAB (128062343): corrinoid adenosyltransferase MMAB [K00798; EC 2.5.1.17]
MMUT (128055937): methylmalonyl-CoA mutase, mitochondrial isoform X1 [K01847; EC 5.4.99.2]
ABCD4 (128053891): lysosomal cobalamin transporter ABCD4 isoform X1 [K05678; EC 7.6.2.8]
CD320 (128051326): CD320 antigen [K06734]
MMAA (128062423): GTPase [K07588; EC 3.6.5.-]
PRDX1 (128044517): peroxiredoxin-1 [K13279; EC 1.11.1.24]
128050093: peroxiredoxin-1-like [K13279; EC 1.11.1.24]
CBLIF (128060940): gastric intrinsic factor [K14615]
LMBRD1 (128059280): lysosomal cobalamin transport escort protein LMBD1 isoform X1 [K14617]
MMACHC (128044812): cyanocobalamin reductase \/ alkylcobalamin dealkylase [K14618; EC 1.16.1.6, 2.5.1.151]
TCN2 (128062255): transcobalamin-2 [K14619]
HCFC1 (128070556): host cell factor 1 isoform X1 [K14966]
ZNF76 (128056638): zinc finger protein 143/76 [K20828]
ZNF143 (128060280): zinc finger protein 143/76 [K20828]
THAP11 (128063201): THAP domain-containing protein 11 [K23211]
TCN1 (128060875): transcobalamin-1 [K25741]
MMADHC (128070163): cobalamin trafficking protein CblD [K26006]

The pathway described above: Cobalamin transport and metabolism - Budorcas taxicolor (takin)
KEGG pathway btax04980
Class: Organismal Systems > Digestive system
